Pathway: Integrated stress response (ISR) signaling pathway - Artemia franciscana
KEGG pathway afra04156
Organism: Artemia franciscana (Eukaryotes > Animals > other Arthropods > Crustaceans)
Projected from a reference pathway through KEGG orthologs, so not all of it need apply to this organism.
Only part of this genome's gene assignments is listed here.
Class: Cellular Processes > Cell growth and death

Genes
  eIF2beta (136024983): translation initiation factor 2 subunit 2 [K03238]
  eIF2Balpha (136036281): translation initiation factor eIF-2B subunit alpha [K03239]
  eIF2Bgamma (136027447): translation initiation factor eIF-2B subunit gamma [K03241]
  eIF2gamma (136040858): translation initiation factor 2 subunit 3 [K03242]
  eIF2Bdelta (136036394): translation initiation factor eIF-2B subunit delta [K03680]
  eIF2Bbeta (136036147): translation initiation factor eIF-2B subunit beta [K03754]
  Hsc70-5 (136038960): molecular chaperone DnaK [K04043]
  136031851: LOW QUALITY PROTEIN: heat shock protein 60A-like [K04077; EC 5.6.1.7]
  136032104: heat shock protein 60A-like isoform X1 [K04077; EC 5.6.1.7]
  136029346: serine\/threonine-protein phosphatase PP1-beta catalytic subunit [K06269; EC 3.1.3.16]
  136032462: serine\/threonine-protein phosphatase PP1-like [K06269; EC 3.1.3.16]
  136033764: serine\/threonine-protein phosphatase alpha-2 isoform [K06269; EC 3.1.3.16]
  Tor (136027232): serine\/threonine-protein kinase mTOR-like [K07203; EC 2.7.11.1]
  136027675: regulatory-associated protein of mTOR-like [K07204]
  136038522: putative glutathione-specific gamma-glutamylcyclotransferase 2 [K07232; EC 4.3.2.7]
  136038989: putative glutathione-specific gamma-glutamylcyclotransferase 2 [K07232; EC 4.3.2.7]
  136039332: glutathione-specific gamma-glutamylcyclotransferase 1-like isoform X1 [K07232; EC 4.3.2.7]
  Lst8 (136040158): target of rapamycin complex subunit LST8 [K08266]
  136028632: GABA(A) receptor-associated protein [K08341]
  Lon (136035186): lon protease homolog, mitochondrial-like [K08675; EC 3.4.21.53]
  PEK (136025082): eukaryotic translation initiation factor 2-alpha kinase-like isoform X1 [K08860; EC 2.7.11.1]
  136030813: uncharacterized protein LOC136030813 [K09490; EC 5.6.1.10]
  136035715: endoplasmic reticulum chaperone BiP [K09490; EC 5.6.1.10]
  136041058: endoplasmic reticulum chaperone BiP-like [K09490; EC 5.6.1.10]
  136041448: endoplasmic reticulum chaperone BiP-like [K09490; EC 5.6.1.10]
  136042538: endoplasmic reticulum chaperone BiP-like [K09490; EC 5.6.1.10]
  136028131: eukaryotic translation initiation factor 2-alpha kinase 3-like isoform X1 [K16194; EC 2.7.11.1]
  136030925: eukaryotic translation initiation factor 2-alpha kinase-like isoform X1 [K16195; EC 2.7.11.1]
  Gcn2 (136027552): eIF-2-alpha kinase GCN2-like [K16196; EC 2.7.11.1]
  Tti1 (136037996): TELO2-interacting protein 1 [K20403]
  Chchd2 (136028151): coiled-coil-helix-coiled-coil-helix domain-containing protein 2 [K22758]
  136028205: metalloendopeptidase OMA1, mitochondrial [K23010; EC 3.4.24.-]
